Pathway: Nitrogen metabolism - Thermococcus gammatolerans
KEGG pathway tga00910
Organism: Thermococcus gammatolerans (Prokaryotes > Archaea > Methanobacteriota > Thermococcus)
Derived from the reference map by orthology, which does not show that the pathway is active here.
Class: Metabolism > Energy metabolism

The biological process of the nitrogen cycle is a complex interplay among different microorganisms catalyzing different reactions, where nitrogen is found in various oxidation states ranging from +5 in nitrate to -3 in ammonia. The core nitrogen cycle involves four reduction pathways and two oxidation pathways. Nitrogen fixation is the process of reducing atmospheric molecular nitrogen to ammonia, a biologically useful reduced form incorporated into amino acids and other vital compounds. The ability of fixing atmospheric nitrogen by the nitrogenase enzyme complex is present in restricted prokaryotes (diazotrophs). The other reduction pathways are assimilatory nitrate reduction and dissimilatory nitrate reduction both for conversion to ammonia, and denitrification. Denitrification is a respiration in which nitrate or nitrite is reduced as a terminal electron acceptor under low oxygen or anoxic conditions, producing gaseous nitrogen compounds (N2, NO and N2O) to the atmosphere. The two oxidation pathways are nitrification and anaerobic ammonium oxidation (anammox). Nitrification is the oxidation of ammonia (NH3) with oxygen into nitrite followed by the oxidation of nitrite into nitrate. The first step is performed by ammonia-oxidizing microorganisms (e.g., Nitrosomonas and Nitrosococcus) and the second step by nitrite-oxidizing microorganisms (e.g., Nitrobacter). Anammox is a biochemical process of oxidizing ammonium (NH4+) into dinitrogen gas (N2) using nitrite as an electron acceptor. It occurs in the anammoxosome, a membrane bound compartment inside the cytoplasm, of anammox bacteria (e.g., Planctomycetes).

## Reactions
Carbamoyl phosphate => Carbamate. ATP + Carbamate <=> ADP + Carbamoyl phosphate (R01395, EC 2.7.2.2). Catalysed by carbamate kinase: cpkA (TGAM_0120).
Ammonia => L-Glutamine. ATP + L-Glutamate + Ammonia <=> ADP + Orthophosphate + L-Glutamine (R00253, EC 6.3.1.2). Catalysed by glutamine synthetase: glnA (TGAM_0338).
L-Glutamate <=> Ammonia. L-Glutamate + NAD+ + H2O <=> 2-Oxoglutarate + Ammonia + NADH + H+ (R00243, EC 1.4.1.3). Catalysed by glutamate dehydrogenase (NAD(P)+): ghd-1 (TGAM_1822).
L-Glutamate <=> Ammonia. L-Glutamate + NADP+ + H2O <=> 2-Oxoglutarate + Ammonia + NADPH + H+ (R00248, EC 1.4.1.13, 1.4.1.3). Catalysed by glutamate dehydrogenase (NAD(P)+): ghd-1; glutamate synthase (NADPH) small chain: gltD-1 (TGAM_0070), gltA-1 (TGAM_0401), gltD-2 (TGAM_0826), gltA-2 (TGAM_0896), gltD-3 (TGAM_1019).
L-Glutamine => L-Glutamate. 2 L-Glutamate + NADP+ <=> L-Glutamine + 2-Oxoglutarate + NADPH + H+ (R00114, EC 1.4.1.13). Catalysed by glutamate synthase (NADPH) small chain: gltD-1, gltA-1, gltD-2, gltA-2, gltD-3.
